L-serine biosynthesis in Biomaibacter acetigenes

Class: Amino-acid biosynthesis. Proteins placed by automatic annotation (unreviewed entries).

Sub-pathway: L-serine from 3-phospho-D-glycerate
Step 1 of 3: phosphoglycerate dehydrogenase (EC 1.1.1.95); 2-oxoglutarate reductase (EC 1.1.1.399). Genes: D2962_08995 (A0A3G2R5V0)
  (2R)-3-phosphoglycerate + NAD(+) = 3-phosphooxypyruvate + NADH + H(+) [RHEA:12641]
  (R)-2-hydroxyglutarate + NAD(+) = 2-oxoglutarate + NADH + H(+) [RHEA:49612]
